One subsystem of Path2Models BMID000000140833, a genome-scale metabolic model of Populus trichocarpa: 6 reactions and 2 genes.
The model assigns no subsystems; reactions are grouped by the KEGG pathway of their KEGG reaction, so a group may be only a fragment of its pathway. Arrows are two-way because the pipeline did not curate directions.

1. 1-methylxanthine:oxygen oxidoreductase, EC 1.17.3.2
   hydrogen peroxide + 1-methyluric acid ⇌ 1-methyl-7H-xanthine + H2O + dioxygen  (intracellular)
   Genes: POPTR_804467

2. R07981, EC 1.7.3.3
   2 H2O + 1,3,7-trimethyluric acid + dioxygen ⇌ CO(2) + hydrogen peroxide + 3,6,8-Trimethylallantoin  (intracellular)
   Genes: POPTR_822690

3. 3,7-dimethylxanthine:oxygen oxidoreductase, EC 1.17.3.2
   H2O + dioxygen + theobromine ⇌ hydrogen peroxide + 3,7-dimethyluric acid  (intracellular)
   Genes: POPTR_804467

4. 7-methylxanthine:oxygen oxidoreductase, EC 1.17.3.2
   H2O + dioxygen + 7-methylxanthine ⇌ hydrogen peroxide + 7-methylurate  (intracellular)
   Genes: POPTR_804467

5. 1,7-dimethylxanthine:oxygen oxidoreductase, EC 1.17.3.2
   H2O + dioxygen + 1,7-dimethylxanthine ⇌ hydrogen peroxide + 1,7-dimethyluric acid  (intracellular)
   Genes: POPTR_804467

6. R07945, EC 1.14.14.1
   1,7-dimethylxanthine ⇌ 1,7-dimethyluric acid  (intracellular)
   Genes: POPTR_804467

Genes: POPTR_804467, POPTR_822690

Subsystem: Caffeine metabolism